MapMan bin: Lipid metabolism > fatty acid biosynthesis > acetyl-CoA generation > plastidial acetyl-CoA synthetase
Species: Sequoiadendron giganteum
Database: MapMan bin assignment (PLAZA 5.0)
Identifier: 5.1.2.3
Parent bin: Lipid metabolism > fatty acid biosynthesis > acetyl-CoA generation

Genes assigned to this bin (2):
- SEGI_21439
- SEGI_29007
